L-lysine biosynthesis via DAP pathway in Larkinella rosea

Class: Amino-acid biosynthesis. Proteins placed by automatic annotation (unreviewed entries).

Sub-pathway: (S)-tetrahydrodipicolinate from L-aspartate
Step 1 of 4: aspartate kinase (EC 2.7.2.4). Genes: EHT25_09305 (A0A3P1BRJ7), EHT25_09390 (A0A3P1BRP5)
  L-aspartate + ATP = 4-phospho-L-aspartate + ADP [RHEA:23776]
Step 1 of 4: aspartate kinase (EC 2.7.2.4); homoserine dehydrogenase (EC 1.1.1.3). Genes: EHT25_19395 (A0A3P1BNK1)
  L-aspartate + ATP = 4-phospho-L-aspartate + ADP [RHEA:23776]
  L-homoserine + NAD(+) = L-aspartate 4-semialdehyde + NADH + H(+) [RHEA:15757]
  L-homoserine + NADP(+) = L-aspartate 4-semialdehyde + NADPH + H(+) [RHEA:15761]
Step 2 of 4: aspartate-semialdehyde dehydrogenase (EC 1.2.1.11). Genes: asd (EHT25_26685, A0A3P1BBV1)
  L-aspartate 4-semialdehyde + phosphate + NADP(+) = 4-phospho-L-aspartate + NADPH + H(+) [RHEA:24284]
Step 3 of 4: 4-hydroxy-tetrahydrodipicolinate synthase (EC 4.3.3.7). Genes: dapA (EHT25_04890, A0A3P1C1G0)
  L-aspartate 4-semialdehyde + pyruvate = (2S,4S)-4-hydroxy-2,3,4,5-tetrahydrodipicolinate + H2O + H(+) [RHEA:34171]
Step 4 of 4: 4-hydroxy-tetrahydrodipicolinate reductase (EC 1.17.1.8). Genes: dapB (EHT25_03050, A0A3P1C0Y2)
  (S)-2,3,4,5-tetrahydrodipicolinate + NAD(+) + H2O = (2S,4S)-4-hydroxy-2,3,4,5-tetrahydrodipicolinate + NADH + H(+) [RHEA:35323]
  (S)-2,3,4,5-tetrahydrodipicolinate + NADP(+) + H2O = (2S,4S)-4-hydroxy-2,3,4,5-tetrahydrodipicolinate + NADPH + H(+) [RHEA:35331]

Sub-pathway: DL-2,6-diaminopimelate from LL-2,6-diaminopimelate
Step 1 of 1: diaminopimelate epimerase (EC 5.1.1.7). Genes: dapF (EHT25_07065, A0A3P1C465)
  (2S,6S)-2,6-diaminopimelate = meso-2,6-diaminopimelate [RHEA:15393]

Sub-pathway: L-lysine from DL-2,6-diaminopimelate
Step 1 of 1: diaminopimelate decarboxylase (EC 4.1.1.20). Genes: lysA (EHT25_01605, A0A3P1C158)
  meso-2,6-diaminopimelate + H(+) = L-lysine + CO2 [RHEA:15101]
